Pyruvate metabolism - Candidatus Ruthia magnifica (Calyptogena magnifica)
KEGG pathway rma00620
Organism: Candidatus Ruthia magnifica (Calyptogena magnifica) (Prokaryotes > Bacteria > other Gammaproteobacteria > Ruthturnera)
Genes are placed on KEGG's reference pathway by orthology. The organism may not use every step.
Class: Metabolism > Carbohydrate metabolism

Pyruvate oxidation, pyruvate => acetyl-CoA (module M00307, complete in this genome):
(1) Pyruvate + Thiamin diphosphate => 2-(alpha-Hydroxyethyl)thiamine diphosphate. Pyruvate + Thiamin diphosphate <=> 2-(alpha-Hydroxyethyl)thiamine diphosphate + CO2 (R00014, EC 1.2.4.1). Catalysed by pyruvate dehydrogenase E1 component: Rmag_0458.
(2) 2-(alpha-Hydroxyethyl)thiamine diphosphate + Enzyme N6-(lipoyl)lysine <=> [Dihydrolipoyllysine-residue acetyltransferase] S-acetyldihydrolipoyllysine + Thiamin diphosphate (R03270, EC 1.2.4.1). Catalysed by pyruvate dehydrogenase E1 component: Rmag_0458.
(3) [Dihydrolipoyllysine-residue acetyltransferase] S-acetyldihydrolipoyllysine <=> Acetyl-CoA + Enzyme N6-(dihydrolipoyl)lysine. Acetyl-CoA + Enzyme N6-(dihydrolipoyl)lysine <=> CoA + [Dihydrolipoyllysine-residue acetyltransferase] S-acetyldihydrolipoyllysine (R02569, EC 2.3.1.12). Catalysed by pyruvate dehydrogenase E2 component (dihydrolipoyllysine-residue acetyltransferase): Rmag_0962.
* Alternative to steps 1-3: Pyruvate => Acetyl-CoA. Pyruvate + CoA + NAD+ <=> Acetyl-CoA + CO2 + NADH + H+ (R00209, EC 1.2.1.104). Catalysed by pyruvate dehydrogenase E1 component: Rmag_0458; dihydrolipoyl dehydrogenase: Rmag_0963; pyruvate dehydrogenase E2 component (dihydrolipoyllysine-residue acetyltransferase): Rmag_0962.
(4) Enzyme N6-(dihydrolipoyl)lysine <=> Enzyme N6-(lipoyl)lysine. Enzyme N6-(dihydrolipoyl)lysine + NAD+ <=> Enzyme N6-(lipoyl)lysine + NADH + H+ (R07618, EC 1.8.1.4). Catalysed by dihydrolipoyl dehydrogenase: Rmag_0963.

Further reactions:
* (S)-Malate <=> Pyruvate + CO2. (S)-Malate + NADP+ <=> Pyruvate + CO2 + NADPH + H+ (R00216, EC 1.1.1.40). Catalysed by malate dehydrogenase (oxaloacetate-decarboxylating)(NADP+): Rmag_0819.
* Phosphoenolpyruvate => Pyruvate. ATP + Pyruvate <=> ADP + Phosphoenolpyruvate (R00200, EC 2.7.1.40). Catalysed by pyruvate kinase: Rmag_0066.
* Acetyl-CoA => Malonyl-CoA. ATP + Acetyl-CoA + HCO3- <=> ADP + Orthophosphate + Malonyl-CoA (R00742, EC 6.4.1.2). Catalysed by acetyl-CoA carboxylase, biotin carboxylase subunit: Rmag_1060; acetyl-CoA carboxylase carboxyl transferase subunit alpha: Rmag_0123; acetyl-CoA carboxylase carboxyl transferase subunit beta: Rmag_1024; acetyl-CoA carboxylase biotin carboxyl carrier protein: Rmag_1059.
* Acetyl-CoA => alpha-Isopropylmalate. alpha-Isopropylmalate + CoA <=> Acetyl-CoA + 3-Methyl-2-oxobutanoic acid + H2O (R01213, EC 2.3.3.13). Catalysed by 2-isopropylmalate synthase: Rmag_0449.
* Phosphoenolpyruvate => Pyruvate. Nucleoside triphosphate + Pyruvate <=> NDP + Phosphoenolpyruvate (R02320, EC 2.7.1.40). Catalysed by pyruvate kinase: Rmag_0066.
* Oxaloacetate => Pyruvate. Oxaloacetate + 2 Sodium cation <=> Pyruvate + CO2 + 2 Sodium cation (R12212, EC 7.2.4.2). Catalysed by oxaloacetate decarboxylase (Na+ extruding) subunit alpha: Rmag_0848; oxaloacetate decarboxylase (Na+ extruding) subunit gamma: Rmag_0849; carboxybiotin decarboxylase: Rmag_0847.
* (S)-Malate <=> Fumarate. (S)-Malate <=> Fumarate + H2O (R01082, EC 4.2.1.2). Catalysed by fumarate hydratase, class I: Rmag_0793.
* (R)-S-Lactoylglutathione <=> Methylglyoxal. (R)-S-Lactoylglutathione <=> Glutathione + Methylglyoxal (R02530, EC 4.4.1.5). Catalysed by lactoylglutathione lyase: Rmag_0978.

Modules complete in this genome:
* Pyruvate oxidation, pyruvate => acetyl-CoA (M00307)
